Organism: Acidaminococcus fermentans DSM 20731. Proteins placed by automatic annotation (unreviewed entries).

Sub-pathway: L-valine from pyruvate
Step 1 of 4: acetolactate synthase (EC 2.2.1.6). Genes: Acfer_0156 (D2RND8), Acfer_0157 (D2RND9), Acfer_0161 (D2RNE3), Acfer_0162 (D2RNE4)
  2 pyruvate + H(+) = (2S)-2-acetolactate + CO2 [RHEA:25249]
Step 2 of 4: ketol-acid reductoisomerase (NADP(+)) (EC 1.1.1.86); ketol-acid reductoisomerase [NAD(P)(+)] (EC 1.1.1.383). Genes: ilvC (Acfer_0158, D2RNE0)
  (2R)-2,3-dihydroxy-3-methylbutanoate + NADP(+) = (2S)-2-acetolactate + NADPH + H(+) [RHEA:22068]
  (2R,3R)-2,3-dihydroxy-3-methylpentanoate + NADP(+) = (S)-2-ethyl-2-hydroxy-3-oxobutanoate + NADPH + H(+) [RHEA:13493]
Step 3 of 4: dihydroxy-acid dehydratase (EC 4.2.1.9). Genes: ilvD (Acfer_1425, D2RL32), ilvD (Acfer_0078, D2RN61)
  (2R)-2,3-dihydroxy-3-methylbutanoate = 3-methyl-2-oxobutanoate + H2O [RHEA:24809]
  (2R,3R)-2,3-dihydroxy-3-methylpentanoate = (S)-3-methyl-2-oxopentanoate + H2O [RHEA:27694]
Step 4 of 4: branched-chain-amino-acid transaminase (EC 2.6.1.42). Genes: Acfer_1385 (D2RKZ3)
  L-isoleucine + 2-oxoglutarate = (S)-3-methyl-2-oxopentanoate + L-glutamate [RHEA:24801]
  L-valine + 2-oxoglutarate = 3-methyl-2-oxobutanoate + L-glutamate [RHEA:24813]
  L-leucine + 2-oxoglutarate = 4-methyl-2-oxopentanoate + L-glutamate [RHEA:18321]

Pathway: L-valine biosynthesis (amino-acid biosynthesis) in Acidaminococcus fermentans DSM 20731.
